# ABC transporters - Citrobacter youngae
KEGG pathway cyo02010
Organism: Citrobacter youngae (Prokaryotes > Bacteria > Enterobacteria > Citrobacter)
The steps and any description are KEGG's general ones. This genome's genes are matched to them by orthology.
Class: Environmental Information Processing > Membrane transport

[Interactions and regulation (reference wiring, genes placed by orthology)]
  Sulfate/Thiosulfate is linked to the complex of CD187_07150 [cysA] + cysW + cysT + CD187_07135 [cysP] (relation type not given).
  Orthophosphate is linked to the complex of CD187_24120 [pstB] + pstA + pstC + pstS (relation type not given).
  L-Lysine/L-Arginine/L-Ornithine is linked to the complex of CD187_07610 [argT] + CD187_07620 [hisQ] + CD187_07625 [hisM] + CD187_07630 [hisP] (relation type not given).
  L-Glutamine is linked to the complex of glnQ + CD187_16115 [glnP] + CD187_16110 [glnH] (relation type not given).
  Orthophosphoric monoester is linked to the complex of phnC + phnE + phnD (relation type not given).
  L-Histidine is linked to the complex of CD187_07630 [hisP] + CD187_07620 [hisQ] + CD187_07625 [hisM] + CD187_07615 [hisJ] (relation type not given).
  Taurine is linked to the complex of tauB + CD187_18510 [tauC] + CD187_18520 [tauA] (relation type not given).
  Alkanesulfonate is linked to the complex of CD187_15145 [ssuB] + ssuC + CD187_15130 [ssuA] (relation type not given).
  L-Arginine is linked to the complex of CD187_08645 [artP] + CD187_08635 [artQ] + artM + CD187_08640 [artI] + CD187_08625 [artJ] (relation type not given).
  L-Glutamate/L-Aspartate is linked to the complex of artP + CD187_16990 [gltJ] + CD187_16995 [gltK] + CD187_16985 [gltI] (relation type not given).
  Spermidine/Putrescine is linked to the complex of CD187_14080 [potA] + CD187_14085 [potB] + CD187_14090 [potC] + CD187_14095 [potD] (relation type not given).
  Thiamine is linked to the complex of CD187_20210 [thiQ] + thiP + CD187_20200 [thiB] (relation type not given).
  Fe3+ is linked to the complex of fbpC/CD187_09345 [afuC] + CD187_09350 [afuB]/CD187_18545 [afuB] + CD187_09355 [afuA]/CD187_18540 [afuA] (relation type not given).
  Molybdate is linked to the complex of CD187_16410 [modF] + CD187_16380 [modC] + modB + CD187_13055 [modA]/CD187_16390 [modA] (relation type not given).
  L-Cystine is linked to the complex of CD187_09565 [tcyC] + CD187_09560 [tcyB] + CD187_09550 [tcyA] (relation type not given).
  L-Amino acid is linked to the complex of CD187_02195 [aapP] + CD187_02200 [aapM] + CD187_02205 [aapQ] + CD187_02210 [aapJ] (relation type not given).
  Lipoprotein is linked to the complex of CD187_14120 [lolD] + CD187_14115 [lolC_E_F]/CD187_14125 [lolC_E_F] (relation type not given).
  Putrescine is linked to the complex of CD187_15435 [potI] + potG + CD187_15450 [potF] + CD187_15440 [potH] (relation type not given).
  Lipopolysaccharide is linked to the complex of lptB + CD187_21130 [lptG] + CD187_21135 [lptF] (relation type not given).
  Heme is linked to the complex of CD187_08060 [ccmA] + ccmB + CD187_08070 [ccmC] (relation type not given).
  Maltose/Maltodextrin is linked to the complex of CD187_22390 [malK]/CD187_02895 [msmX] + malG + CD187_22400 [malF] + CD187_22395 [malE] (relation type not given).
  Betaine/Choline/L-Proline is linked to the complex of CD187_05580 [proV] + CD187_05575 [proW] + CD187_05570 [proX] (relation type not given).
  Betaine/Choline/L-Proline is linked to the complex of CD187_08490 [opuA] + CD187_08485 [opuBD]/CD187_08495 [opuBD] + CD187_08480 [opuC] (relation type not given).
  Galactose oligosaccharide/Cyclomaltodextrin/Maltodextrin is linked to CD187_22390 [malK]/CD187_02895 [msmX] (relation type not given).
  L-Valine/L-Leucine/L-Isoleucine is linked to the complex of livF + livG + livM + CD187_01295 [livH] + CD187_01280 [livK]/CD187_01290 [livK] (relation type not given).
  Melibiose/Raffinose/Isomaltotriose is linked to CD187_02895 [msmX] (relation type not given).
  Mannitol/D-Sorbitol is linked to CD187_22390 [malK]/CD187_02895 [msmX] (relation type not given).
  D-Methionine is linked to the complex of metN/CD187_13230 [metN]/CD187_17715 [metN] + CD187_13225 [metI]/CD187_17710 [metI]/CD187_19495 [metI] + metQ group (metQ, CD187_00280 [metQ], CD187_13220 [metQ], CD187_17720 [metQ]) (relation type not given).
  Urea is linked to the complex of urtE/CD187_16285 [urtE] + urtD + urtC + urtB + urtA (relation type not given).
  Sucrose/Maltose/alpha,alpha-Trehalose is linked to CD187_02895 [msmX] (relation type not given).
  Oligopeptide is linked to the complex of CD187_10785 [oppF] + oppD + CD187_10775 [oppC] + oppB + CD187_10760 [oppA]/CD187_11115 [oppA]/CD187_14980 [oppA] (relation type not given).
  Dipeptide/Heme/5-Aminolevulinate is linked to the complex of dppF + CD187_00990 [dppD] + CD187_00985 [dppC] + CD187_00980 [dppB] + CD187_00970 [dppA]/CD187_11570 [dppA] (relation type not given).
  alpha,alpha-Trehalose/Maltose is linked to CD187_22390 [malK] (relation type not given).
  Glutathione is linked to the complex of CD187_15810 [gsiA] + CD187_15795 [gsiD] + CD187_15800 [gsiC] + CD187_15805 [gsiB] (relation type not given).
  Cellobiose is linked to CD187_02895 [msmX] (relation type not given).
  alpha-1,5-L-Arabinobiose/alpha-1,5-L-Arabinotriose/alpha-1,5-L-Arabinotetraose is linked to CD187_02895 [msmX] (relation type not given).
  Chitobiose is linked to CD187_02895 [msmX] (relation type not given).
  Fe(III)dicitrate is linked to the complex of fecB + fecC + CD187_14360 [fecE] + fecD (relation type not given).
  Phospholipid is linked to the complex of CD187_02570 [mlaF] + CD187_02575 [mlaE] + CD187_02585 [mlaC] + mlaD + CD187_02590 [mlaB] (relation type not given).
  Vitamin B12 is linked to the complex of CD187_13445 [btuD] + CD187_13455 [btuC] + CD187_19690 [btuF] (relation type not given).
  Coelichelin/Fe-enterobactin is linked to the complex of CD187_17275 [fepB] + CD187_17285 [fepD] + CD187_17295 [fepC] + CD187_17290 [fepG] (relation type not given).
  Fe(III)hydroxamate is linked to the complex of CD187_19720 [fhuD] + CD187_19715 [fhuB] + CD187_19725 [fhuC] (relation type not given).
  D-Glucose/D-Mannose is linked to CD187_02895 [msmX] (relation type not given).
  Zinc cation is linked to the complex of CD187_09900 [znuC] + CD187_09895 [znuB] + CD187_09905 [znuA] (relation type not given).
  Fe2+/Manganese is linked to the complex of CD187_05285 [sitB] + CD187_05275 [sitD] + CD187_05280 [sitC] + CD187_05290 [sitA] (relation type not given).
  L-Arabinose is linked to the complex of araG + araH + CD187_09700 [araF] (relation type not given).
  Methyl beta-D-galactoside is linked to the complex of CD187_08365 [mglA] + CD187_08370 [mglC] + CD187_08360 [mglB] (relation type not given).
  AI-2/D-Ribose/D-Xylose is linked to the complex of CD187_22085 [rbsA]/CD187_24000 [rbsA] + CD187_22090 [rbsC]/CD187_23995 [rbsC] + CD187_22095 [rbsB]/CD187_23990 [rbsB] (relation type not given).
  D-Galactofuranose is linked to the complex of CD187_21385 [ytfQ] + CD187_21380 [ytfR] + CD187_21375 [ytfT] (relation type not given).
  Cobalt ion is linked to the complex of CD187_09310 [cbiQ] + CD187_09300 [cbiM] + CD187_09315 [cbiO] + CD187_09305 [cbiN] (relation type not given).
  Nickel is linked to the complex of CD187_09310 [cbiQ] + CD187_09300 [cbiM] + CD187_09315 [cbiO] (relation type not given).
  Erythritol is linked to the complex of CD187_17340 [eryE] + CD187_17345 [eryF] + CD187_17330 [eryG] (relation type not given).
  sn-Glycerol 3-phosphate is linked to the complex of ugpC + CD187_01330 [ugpE] + CD187_01325 [ugpA] (relation type not given).
  myo-Inositol is linked to the complex of CD187_05920 [iatA] + CD187_05925 [iatP] + CD187_05915 [ibpA] (relation type not given).

[Genes]
  CD187_07135: thiosulfate transporter subunit [K02048]
  CD187_23115: sulfate transporter subunit [K23163]
  cysT (CD187_07140): sulfate ABC transporter permease subunit CysT [K02046]
  cysW (CD187_07145): sulfate ABC transporter permease subunit CysW [K02047]
  CD187_07150: sulfate ABC transporter ATP-binding protein [K02045; EC 7.3.2.3]
  CD187_18520: taurine ABC transporter substrate-binding protein [K15551]
  CD187_18510: taurine transporter subunit [K15552]
  tauB (CD187_18515): taurine transporter ATP-binding subunit [K10831; EC 7.6.2.7]
  CD187_15130: aliphatic sulfonate ABC transporter substrate-binding protein [K15553]
  ssuC (CD187_15140): alkanesulfonate transporter permease subunit [K15554]
  CD187_15145: aliphatic sulfonates ABC transporter ATP-binding protein [K15555; EC 7.6.2.14]
  CD187_13055: molybdate ABC transporter substrate-binding protein [K02020]
  CD187_16390: molybdate ABC transporter substrate-binding protein [K02020]
  modB (CD187_16385): molybdate ABC transporter permease subunit [K02018]
  CD187_16380: molybdenum ABC transporter ATP-binding protein [K02017; EC 7.3.2.5]
  CD187_16410: molybdate ABC transporter ATP-binding protein ModF [K05776]
  CD187_09355: iron ABC transporter substrate-binding protein [K02012]
  CD187_18540: hypothetical protein [K02012]
  CD187_09350: iron ABC transporter permease [K02011]
  CD187_18545: iron ABC transporter permease [K02011]
  CD187_09345: ABC transporter [K02010; EC 7.2.2.7]
  fbpC (CD187_18550): ABC transporter ATP-binding protein [K02010; EC 7.2.2.7]
  CD187_20200: thiamine transporter substrate binding subunit [K02064]
  thiP (CD187_20205): thiamine/thiamine pyrophosphate ABC transporter permease ThiP [K02063]
  CD187_20210: thiamine ABC transporter ATP-binding protein [K02062; EC 7.6.2.15]
  CD187_14095: spermidine/putrescine ABC transporter substrate-binding protein PotD [K11069]
  CD187_14090: spermidine/putrescine ABC transporter permease PotC [K11070]
  CD187_14085: spermidine/putrescine ABC transporter permease PotB [K11071]
  CD187_14080: putrescine/spermidine ABC transporter ATP-binding protein [K11072; EC 7.6.2.11]
  CD187_15450: spermidine/putrescine ABC transporter substrate-binding protein PotF [K11073]
  CD187_15435: putrescine ABC transporter permease PotI [K11074]
  CD187_15440: putrescine ABC transporter permease [K11075]
  potG (CD187_15445): polyamine ABC transporter ATP-binding protein [K11076; EC 7.6.2.16]
  CD187_05570: glycine betaine ABC transporter substrate-binding protein [K02002]
  CD187_05575: proline/betaine ABC transporter permease ProW [K02001]
  CD187_05580: glycine betaine/L-proline ABC transporter ATP-binding protein [K02000; EC 7.6.2.9]
  CD187_08480: ABC transporter substrate-binding protein [K05845]
  CD187_08485: osmoprotectant uptake system permease [K05846]
  CD187_08495: osmoprotectant uptake system permease [K05846]
  CD187_08490: ATP-binding protein [K05847; EC 7.6.2.9]
  CD187_22395: maltose ABC transporter substrate-binding protein MalE [K10108]
  CD187_22400: maltose ABC transporter permease MalF [K10109]
  malG (CD187_22405): maltose transporter permease [K10110]
  CD187_22390: ABC transporter ATP-binding protein [K10111; EC 7.5.2.-]
  CD187_02895: sugar ABC transporter ATP-binding protein [K10112; EC 7.5.2.-]
  CD187_02585: phospholipid-binding protein MlaC [K07323]
  mlaD (CD187_02580): outer membrane lipid asymmetry maintenance protein MlaD [K02067]
  CD187_02575: phospholipid ABC transporter permease [K02066]
  CD187_02590: phospholipid ABC transporter substrate-binding protein [K07122]
  CD187_02570: phospholipid ABC transporter ATP-binding protein MlaF [K02065]
  CD187_22095: transcriptional regulator [K10439]
  CD187_23990: D-ribose ABC transporter substrate-binding protein [K10439]
  CD187_22090: ribose ABC transporter permease [K10440]
  CD187_23995: ribose ABC transporter permease [K10440]
  CD187_22085: sugar ABC transporter ATP-binding protein [K10441; EC 7.5.2.7]
  CD187_24000: ribose ABC transporter ATP-binding protein RbsA [K10441; EC 7.5.2.7]
  CD187_24005: D-ribose pyranase [K06726; EC 5.4.99.62]
  CD187_09700: arabinose ABC transporter substrate-binding protein [K10537]
  araH (CD187_09710): L-arabinose ABC transporter permease AraH [K10538]
  araG (CD187_09705): L-arabinose ABC transporter ATP-binding protein AraG [K10539; EC 7.5.2.12]
  CD187_21385: sugar ABC transporter substrate-binding protein [K23508]
  CD187_21375: ABC transporter permease [K23509]
  CD187_21380: sugar ABC transporter ATP-binding protein [K10820; EC 7.5.2.9]
  CD187_08360: galactose ABC transporter substrate-binding protein [K10540]
  CD187_08370: galactoside ABC transporter permease MglC [K10541]
  CD187_08365: galactose/methyl galactoside ABC transporter ATP-binding protein MglA [K10542; EC 7.5.2.11]
  CD187_17330: D-ribose ABC transporter substrate-binding protein [K17202]
  CD187_17345: ABC transporter permease [K17203]
  CD187_17340: sugar ABC transporter ATP-binding protein [K17204]
  CD187_05915: sugar ABC transporter substrate-binding protein [K17208]
  CD187_05925: ABC transporter permease [K17209]
  CD187_05920: sugar ABC transporter ATP-binding protein [K17210]
  CD187_01325: glycerol-3-phosphate transporter permease [K05814]
  CD187_01330: glycerol-3-phosphate transporter [K05815]
  ugpC (CD187_01335): sn-glycerol-3-phosphate import ATP-binding protein UgpC [K05816; EC 7.6.2.10]
  pstS (CD187_24105): phosphate ABC transporter substrate-binding protein PstS [K02040]
  pstC (CD187_24110): phosphate ABC transporter permease subunit PstC [K02037]
  pstA (CD187_24115): phosphate ABC transporter, permease protein PstA [K02038]
  CD187_24120: phosphate ABC transporter ATP-binding protein [K02036; EC 7.3.2.1]
  phnD (CD187_21995): phosphonate ABC transporter substrate-binding protein [K02044]
  phnE (CD187_22000): phosphonate ABC transporter, permease protein PhnE [K02042]
  phnC (CD187_21990): phosphonate ABC transporter ATP-binding protein [K02041; EC 7.3.2.2]
  CD187_07610: histidine ABC transporter substrate-binding protein HisJ [K10013]
  CD187_07625: amino acid ABC transporter permease [K10015]
  CD187_07620: amino acid ABC transporter permease [K10016]
  CD187_07630: histidine/lysine/arginine/ornithine ABC transporter ATP-binding protein HisP [K10017; EC 7.4.2.1]
  CD187_07615: histidine ABC transporter substrate-binding protein HisJ [K10014]
  CD187_16110: amino acid ABC transporter substrate-binding protein [K10036]
  CD187_16115: glutamine ABC transporter permease GlnP [K10037]
  glnQ (CD187_16120): glutamine ABC transporter ATP-binding protein [K10038; EC 7.4.2.1]
  CD187_08625: arginine ABC transporter substrate-binding protein [K09996]
  CD187_08640: arginine ABC transporter substrate-binding protein [K09997]
  artM (CD187_08630): arginine transporter permease subunit ArtM [K09998]
  CD187_08635: arginine transporter permease subunit ArtQ [K09999]
  CD187_08645: arginine ABC transporter ATP-binding protein ArtP [K10000; EC 7.4.2.1]
  CD187_16985: glutamate/aspartate ABC transporter substrate-binding protein [K10001]
  CD187_16995: amino acid ABC transporter permease [K10002]
  CD187_16990: amino acid ABC transporter permease [K10003]
  artP (CD187_17000): amino acid ABC transporter ATP-binding protein [K10004; EC 7.4.2.1]
  CD187_02210: amino acid ABC transporter substrate-binding protein [K09969]
  CD187_02205: amino acid ABC transporter permease [K09970]
  CD187_02200: amino acid ABC transporter permease [K09971]
  CD187_02195: amino acid ABC transporter ATP-binding protein [K09972; EC 7.4.2.1]
  CD187_09550: cystine ABC transporter substrate-binding protein [K02424]
  CD187_09560: amino acid ABC transporter permease [K10009]
  CD187_09565: L-cystine ABC transporter ATP-binding protein YecC [K10010; EC 7.4.2.1]
  CD187_01280: branched chain amino acid ABC transporter substrate-binding protein [K01999]
  CD187_01290: branched chain amino acid ABC transporter substrate-binding protein [K01999]
  CD187_01295: branched-chain amino acid ABC transporter permease LivH [K01997]
  livM (CD187_01300): branched-chain amino acid ABC transporter permease [K01998]
  livG (CD187_01305): ABC transporter ATP-binding protein [K01995]
  livF (CD187_01310): ABC transporter ATP-binding protein [K01996]
  CD187_00280: lipoprotein NlpA [K02073]
  CD187_13220: methionine ABC transporter substrate-binding protein [K02073]
  CD187_17720: metal ABC transporter substrate-binding protein [K02073]
  metQ (CD187_19500): methionine ABC transporter substrate-binding protein MetQ [K02073]
  CD187_13225: methionine import system permease MetP [K02072]
  CD187_17710: methionine ABC transporter permease [K02072]
  CD187_19495: DL-methionine transporter permease subunit [K02072]
  CD187_13230: methionine ABC transporter ATP-binding protein [K02071]
  CD187_17715: methionine ABC transporter ATP-binding protein [K02071]
  metN (CD187_19490): D-methionine ABC transporter, ATP-binding protein [K02071]
  urtA (CD187_12315): urea ABC transporter substrate-binding protein [K11959]
  urtB (CD187_12310): urea ABC transporter permease subunit UrtB [K11960]
  urtC (CD187_12305): urea ABC transporter permease subunit UrtC [K11961]
  urtD (CD187_12300): ABC transporter ATP-binding protein [K11962]
  urtE (CD187_12295): ABC transporter ATP-binding protein [K11963]
  CD187_16285: ABC transporter ATP-binding protein [K11963]
  CD187_10760: oligopeptide ABC transporter substrate-binding protein OppA [K15580]
  CD187_11115: peptide ABC transporter substrate-binding protein [K15580]
  CD187_14980: oligopeptide ABC transporter substrate-binding protein OppA [K15580]
  oppB (CD187_10770): oligopeptide transporter permease [K15581]
  CD187_10775: peptide ABC transporter permease [K15582]
  oppD (CD187_10780): oligopeptide ABC transporter ATP-binding protein OppD [K15583]
  CD187_10785: oligopeptide ABC transporter ATP-binding protein OppF [K10823]
  CD187_00970: ABC transporter substrate-binding protein [K12368]
  CD187_11570: ABC transporter substrate-binding protein [K12368]
  CD187_00980: dipeptide ABC transporter permease DppB [K12369]
  CD187_00985: dipeptide ABC transporter permease DppC [K12370]
  CD187_00990: dipeptide ABC transporter ATP-binding protein [K12371]
  dppF (CD187_00995): dipeptide ABC transporter ATP-binding protein [K12372]
  CD187_11035: peptide ABC transporter substrate-binding protein SapA [K19226]
  CD187_11030: antimicrobial peptide ABC transporter permease SapB [K19227]
  CD187_11025: antimicrobial peptide ABC transporter permease SapC [K19228]
  CD187_11020: ABC transporter ATP-binding protein [K19229]
  CD187_11015: ABC transporter ATP-binding protein [K19230]
  CD187_15805: glutathione ABC transporter substrate-binding protein GsiB [K13889]
  CD187_15800: glutathione ABC transporter permease GsiC [K13890]
  CD187_15795: glutathione ABC transporter permease GsiD [K13891]
  CD187_15810: glutathione ABC transporter ATP-binding protein GsiA [K13892]
  CD187_08170: ABC transporter substrate-binding protein [K13893]
  CD187_08165: microcin ABC transporter permease [K13894]
  CD187_08160: microcin ABC transporter permease [K13895]
  CD187_08155: microcin C ABC transporter ATP-binding protein YejF [K13896]
  fecB (CD187_14345): Fe(3+)-dicitrate ABC transporter substrate-binding protein FecB [K23181]
  fecD (CD187_14355): iron-dicitrate transporter subunit FecD [K23182]
  fecC (CD187_14350): iron-dicitrate transporter permease subunit [K23183]
  CD187_14360: ferric citrate ABC transporter ATP-binding protein FecE [K23184; EC 7.2.2.18]
  CD187_17275: Fe2+-enterobactin ABC transporter substrate-binding protein [K23185]
  CD187_17285: iron-enterobactin transporter [K23186]
  CD187_17290: iron-enterobactin transporter permease [K23187]
  CD187_17295: iron-enterobactin transporter ATP-binding protein [K23188; EC 7.2.2.17, 7.2.2.-]
  CD187_19720: iron-hydroxamate transporter substrate-binding subunit [K23227]
  CD187_19715: Fe3+-hydroxamate ABC transporter permease FhuB [K23228]
  CD187_19725: iron-hydroxamate transporter ATP-binding subunit [K10829; EC 7.2.2.16]
  CD187_19690: cobalamin-binding protein [K06858]
  CD187_13455: vitamin B12 ABC transporter permease BtuC [K06073]
  CD187_13445: vitamin B12 ABC transporter ATP-binding protein BtuD [K06074; EC 7.6.2.8]
  CD187_09905: zinc ABC transporter substrate-binding protein [K09815]
  CD187_09895: zinc ABC transporter permease [K09816]
  CD187_09900: zinc ABC transporter ATP-binding protein ZnuC [K09817; EC 7.2.2.20]
  CD187_05290: metal ABC transporter substrate-binding protein [K11604]
  CD187_05280: metal ABC transporter permease [K11605]
  CD187_05275: metal ABC transporter permease [K11606]
  CD187_05285: manganese/iron transporter ATP-binding protein [K11607]
  CD187_09305: cobalt ABC transporter substrate-binding protein CbiN [K02009]
  CD187_09300: cobalamin biosynthesis protein CbiM [K02007]
  CD187_09310: cobalt ECF transporter T component CbiQ [K02008]
  CD187_09315: energy-coupling factor ABC transporter ATP-binding protein [K02006]
  CD187_14115: lipoprotein-releasing system transmembrane subunit LolE [K09808]
  CD187_14125: lipoprotein-releasing system transmembrane subunit LolC [K09808]
  CD187_14120: lipoprotein-releasing system ATP-binding protein LolD [K09810; EC 7.6.2.-]
  ccmD (CD187_08075): heme exporter protein CcmD [K02196]
  CD187_08070: heme ABC transporter permease [K02195]
  ccmB (CD187_08065): heme exporter protein CcmB [K02194]
  CD187_08060: heme ABC exporter ATP-binding protein CcmA [K02193; EC 7.6.2.5]
  CD187_21135: lipopolysaccharide ABC transporter permease LptF [K07091]
  CD187_21130: LPS export ABC transporter permease LptG [K11720]
  lptB (CD187_02540): ABC transporter ATP-binding protein [K06861; EC 7.5.2.5]
  CD187_01270: cell division protein FtsX [K09811]
  ftsE (CD187_01265): cell division ATP-binding protein FtsE [K09812]
  CD187_15250: lipid ABC transporter permease/ATP-binding protein [K11085; EC 7.5.2.6]
  CD187_18060: multidrug ABC transporter permease/ATP-binding protein [K18889]
  CD187_18055: multidrug ABC transporter permease/ATP-binding protein [K18890]
  CD187_05170: type I secretion system permease/ATPase [K12541]
  CD187_06185: type I secretion system permease/ATPase [K12541]
  CD187_11930: type I secretion system permease/ATPase [K12536]
  CD187_15385: cysteine/glutathione ABC transporter ATP-binding protein/permease CydC [K16012]
  CD187_15380: cysteine/glutathione ABC transporter permease/ATP-binding protein CydD [K16013]
  CD187_08740: macrolide ABC transporter permease/ATP-binding protein MacB [K05685; EC 7.6.2.-]
  CD187_08000: multidrug ABC transporter permease/ATP-binding protein [K06159]
